# nuclear type mitochondrial complex I deficiency 23

Organism: Mus musculus
Source: Rat Genome Database disease ontology annotations
Evidence codes: ISO sequence orthology

A nuclear type mitochondrial complex I deficiency that has material basis in homozygous or compound heterozygous mutation in the NDUFA12 gene on chromosome 12q22.

Genes annotated directly (1):
- Ndufa12 (NADH:ubiquinone oxidoreductase subunit A12): ISO from OMIM; ISO from ClinVar PMID:21617257

Identifier: DOID:0112087
Synonyms: MC1DN23
Parent terms: is a autosomal recessive disease; is a nuclear type mitochondrial complex I deficiency
